One subsystem of EMBL GEMs Marinobacter lipolyticus SM19, a genome-scale metabolic model of Marinobacter lipolyticus SM19: 13 reactions and 13 genes.
The model file names no subsystems; reactions are grouped by the subsystem or pathway that their identifiers have in BiGG, VMH, KEGG or MetaCyc, so a group may be only a fragment of its pathway.

1. Homoserine O trans acetylase, EC 2.3.1.31
   Acetyl-CoA + L-Homoserine <=> CoA + O Acetyl L homoserine  (cytosol)
   Genes: WP_012139254.1 and WP_012139255.1

2. O acetylhomoserine  thiol  lyase, EC 2.5.1.49
   Hydrogen sulfide + O Acetyl L homoserine => Acetate + H+ + L-Homocysteine  (cytosol)
   Genes: WP_012138898.1

3. Adenosylhomocysteinase, EC 3.3.1.1
   S-Adenosyl-L-homocysteine + H2O <=> Adenosine + L-Homocysteine  (cytosol)
   Genes: WP_012136689.1

4. Cystathionine beta synthase, EC 4.2.1.22
   L-Homocysteine + L-Serine => L-Cystathionine + H2O  (cytosol)

5. Cystathionine b-lyase, EC 4.4.1.8
   L-Cystathionine + H2O => L-Homocysteine + Ammonium + Pyruvate  (cytosol)
   Genes: WP_036191375.1

6. Methionine synthase, EC 2.1.1.13
   5-Methyltetrahydrofolate + L-Homocysteine => H+ + L-Methionine + 5,6,7,8-Tetrahydrofolate  (cytosol)
   Genes: WP_012137559.1 or WP_012139749.1

7. Methionine adenosyltransferase, EC 2.5.1.6
   ATP + H2O + L-Methionine => S-Adenosyl-L-methionine + Phosphate + Diphosphate  (cytosol)
   Genes: WP_012136688.1

8. Cytosine 5 methyltransferase, EC 2.1.1.37
   S-Adenosyl-L-methionine + Cytosine <=> S-Adenosyl-L-homocysteine + H+ + 5-Methylcytosine  (cytosol)

9. Methionine oxidation (spontaneous)
   Hydrogen peroxide + L-Methionine => H2O + L-Methionine Sulfoxide  (cytosol)
   Genes: none (spontaneous)

10. L-methionine-S-oxide reductase, EC 1.8.4.14
   L-Methionine Sulfoxide + Reduced thioredoxin => H2O + L-Methionine + Oxidized thioredoxin  (cytosol)
   Genes: WP_012136926.1 or WP_012138396.1

11. Methionine oxidation 2 (spontaneous)
   Hydrogen peroxide + L-Methionine => H2O + L-methionine-R-sulfoxide  (cytosol)
   Genes: none (spontaneous)

12. L-methionine-R-sulfoxide reductase, EC 1.8.4.14
   L-methionine-R-sulfoxide + Reduced thioredoxin => H2O + L-Methionine + Oxidized thioredoxin  (cytosol)
   Genes: WP_012138396.1 or (WP_012136856.1 and WP_012136925.1) or (WP_012136925.1 and WP_012139190.1)

13. METS, EC 2.1.1.13
   5-Methyltetrahydrofolate + L-Homocysteine => L-Methionine + 5,6,7,8-Tetrahydrofolate  (cytosol)
   Genes: WP_012137559.1 or WP_012139749.1

Genes: WP_012136689.1, WP_012138898.1, WP_036191375.1, WP_012139254.1, WP_012139255.1, WP_012136688.1, WP_012137559.1, WP_012139749.1, WP_012136926.1, WP_012138396.1, WP_012136856.1, WP_012136925.1, WP_012139190.1

Subsystem: Methionine Metabolism